XMP biosynthesis via de novo pathway in Verticiella sediminum

Class: Purine metabolism. Proteins placed by automatic annotation (unreviewed entries).

Sub-pathway: XMP from IMP
Step 1 of 1: IMP dehydrogenase (EC 1.1.1.205). Genes: guaB (FOZ76_22945, A0A556ACP9)
  IMP + NAD(+) + H2O = XMP + NADH + H(+) [RHEA:11708]
